A KEGG organism pathway
Organism: Castanea sativa (European chestnut) (Eukaryotes > Plants > Eudicots > Beech family)
Projected from a reference pathway through KEGG orthologs, so not all of it need apply to this organism.
Only part of this genome's gene assignments is listed here.

## Genes
* 142610652: ubiquitin-ribosomal protein eL40 fusion protein [K02927]
* 142619898: ubiquitin-ribosomal protein eL40z fusion protein [K02927]
* 142633620: ubiquitin-ribosomal protein eL40 fusion protein-like [K02927]
* 142619258: ubiquitin-ribosomal protein eS31 fusion protein [K02977]
* 142626747: ubiquitin-ribosomal protein eS31 fusion protein [K02977]
* 142614600: SKP1-like protein 20 [K03094]
* 142615092: SKP1-like protein 1A [K03094]
* 142615486: uncharacterized protein LOC142615486 [K03094]
* 142615639: SKP1-like protein 1A [K03094]
* 142615957: SKP1-like protein 20 [K03094]
* 142615959: uncharacterized protein LOC142615959 [K03094]
* 142615960: SKP1-like protein 14 [K03094]
* 142615961: uncharacterized protein LOC142615961 [K03094]
* 142617872: uncharacterized protein LOC142617872 [K03094]
* 142625669: SKP1-like protein 1B [K03094]
* 142628619: SKP1-like protein 14 [K03094]
* 142629736: uncharacterized protein LOC142629736 [K03094]
* 142632286: SKP1-like protein 1A [K03094]
* 142636430: SKP1-like protein 1A [K03094]
* 142640158: SKP1-like protein 1A [K03094]
* 142643603: SKP1-like protein 1A [K03094]
* 142643846: SKP1-like protein 1B [K03094]
* 142643853: SKP1-like protein 1B [K03094]
* 142644357: SKP1-like protein 1B [K03094]
* 142606666: ubiquitin-activating enzyme E1 1 isoform X1 [K03178; EC 6.2.1.45]
* 142609872: ubiquitin-activating enzyme E1 1-like [K03178; EC 6.2.1.45]
* 142613130: cullin-1 [K03347]
* 142624240: cullin-1 [K03347]
* 142624306: cullin-1-like isoform X1 [K03347]
* 142624307: cullin-1-like isoform X1 [K03347]
* 142631878: cullin-1-like [K03347]
* 142640962: anaphase-promoting complex subunit 1 isoform X1 [K03348]
* 142627204: anaphase-promoting complex subunit 2 [K03349]
* 142621325: cell division cycle protein 27 homolog B [K03350]
* 142636192: anaphase-promoting complex subunit 4 [K03351]
* 142641725: anaphase-promoting complex subunit 5 [K03352]
* 142640745: anaphase-promoting complex subunit 6 isoform X1 [K03353]
* 142623611: anaphase-promoting complex subunit 7 [K03354]
* 142630751: anaphase-promoting complex subunit 8-like [K03355]
* 142631673: anaphase-promoting complex subunit 8-like [K03355]
* 142615745: anaphase-promoting complex subunit 10 isoform X1 [K03357]
* 142616013: anaphase-promoting complex subunit 10-like isoform X1 [K03357]
* 142621156: anaphase-promoting complex subunit 10-like isoform X1 [K03357]
* 142625885: anaphase-promoting complex subunit 10-like isoform X1 [K03357]
* 142627825: anaphase-promoting complex subunit 11-like [K03358]
* 142609738: cell division cycle 20.1, cofactor of APC complex-like isoform X1 [K03363]
* 142618381: cell division cycle 20.2, cofactor of APC complex-like [K03363]
* 142621290: cell division cycle 20.5, cofactor of APC complex-like [K03363]
* 142636756: cell division cycle 20.1, cofactor of APC complex-like isoform X1 [K03363]
* 142613916: B-type cell cycle switch protein ccs52A [K03364]
* 142641703: B-type cell cycle switch protein ccs52B [K03364]
* 142628639: uncharacterized protein LOC142628639 [K03868; EC 2.3.2.32]
* 142636697: uncharacterized protein LOC142636697 [K03868; EC 2.3.2.32]
* 142643043: RING-box protein 1a [K03868; EC 2.3.2.32]
* 142614681: cullin-3A-like isoform X1 [K03869]
* 142628034: cullin-3A [K03869]
* 142607765: uncharacterized protein LOC142607765 [K03872]
* 142622203: uncharacterized protein LOC142622203 [K03873]
* 142619402: F-box protein SKP2B [K03875]
* 142607632: E3 ubiquitin-protein ligase SINAT2-like [K04506; EC 2.3.2.27]
* 142610597: E3 ubiquitin-protein ligase SINAT2 [K04506; EC 2.3.2.27]
* 142617521: E3 ubiquitin-protein ligase DIS1 isoform X1 [K04506; EC 2.3.2.27]
* 142617931: E3 ubiquitin-protein ligase SINAT5-like [K04506; EC 2.3.2.27]
* 142618596: putative E3 ubiquitin-protein ligase SINA-like 6 [K04506; EC 2.3.2.27]
* 142619709: E3 ubiquitin-protein ligase SINAT5-like [K04506; EC 2.3.2.27]
* 142636401: ubiquitin-conjugating enzyme E2 34-like isoform X1 [K04554; EC 2.3.2.23]
* 142631496: ubiquitin-conjugating enzyme E2 27 [K04649; EC 2.3.2.23]
* 142611189: uncharacterized protein LOC142611189 [K04706; EC 2.3.2.-]
* 142606890: ubiquitin-conjugating enzyme E2 20 [K06688; EC 2.3.2.23]
* 142638554: uncharacterized protein LOC142638554 [K06688; EC 2.3.2.23]
* 142607428: ubiquitin-conjugating enzyme E2-17 kDa [K06689; EC 2.3.2.23]
* 142608978: ubiquitin-conjugating enzyme E2-17 kDa-like [K06689; EC 2.3.2.23]
* 142614795: ubiquitin-conjugating enzyme E2-17 kDa-like [K06689; EC 2.3.2.23]
* 142617499: ubiquitin-conjugating enzyme E2-17 kDa-like [K06689; EC 2.3.2.23]
* 142619671: ubiquitin-conjugating enzyme E2 10 [K06689; EC 2.3.2.23]
* 142638083: ubiquitin-conjugating enzyme E2 11-like [K06689; EC 2.3.2.23]
* 142638223: ubiquitin-conjugating enzyme E2-17 kDa-like [K06689; EC 2.3.2.23]
* 142638974: ubiquitin-conjugating enzyme E2 11-like [K06689; EC 2.3.2.23]
* 142640703: ubiquitin-conjugating enzyme E2-17 kDa [K06689; EC 2.3.2.23]
* 142641069: ubiquitin-conjugating enzyme E2 11-like [K06689; EC 2.3.2.23]
* 142641224: ubiquitin-conjugating enzyme E2 11-like [K06689; EC 2.3.2.23]
* 142643793: ubiquitin-conjugating enzyme E2 10-like [K06689; EC 2.3.2.23]
* 142610256: polyubiquitin-like [K08770]
* 142610611: polyubiquitin [K08770]
* 142610612: polyubiquitin 11 [K08770]
* 142610613: polyubiquitin [K08770]
* 142614527: polyubiquitin [K08770]
* 142620690: polyubiquitin-like [K08770]
* 142627167: polyubiquitin [K08770]
* 142627862: polyubiquitin-like [K08770]
* 142636784: polyubiquitin 3 [K08770]
* 142638695: polyubiquitin-like [K08770]
* 142641568: LOW QUALITY PROTEIN: polyubiquitin 11-like [K08770]
* 142620037: E3 ubiquitin-protein ligase CHIP [K09561; EC 2.3.2.27]
* 142605578: protein DAMAGED DNA-BINDING 2 [K10140]
* 142619182: WD repeat-containing protein RUP2-like [K10143; EC 2.3.2.27]
* 142633403: E3 ubiquitin-protein ligase COP1-like isoform X1 [K10143; EC 2.3.2.27]
* 142640755: E3 ubiquitin-protein ligase COP1 [K10143; EC 2.3.2.27]
* 142608348: E3 ubiquitin-protein ligase RZFP34-like isoform X1 [K10144; EC 2.3.2.27]
* 142609676: E3 ubiquitin-protein ligase RZFP34-like [K10144; EC 2.3.2.27]
* 142613279: E3 ubiquitin-protein ligase MIEL1-like isoform X1 [K10144; EC 2.3.2.27]
* 142613427: putative E3 ubiquitin-protein ligase RZFP34 [K10144; EC 2.3.2.27]
* 142626438: E3 ubiquitin-protein ligase MIEL1 [K10144; EC 2.3.2.27]
* 142614037: WD repeat-containing protein ATCSA-1 isoform X1 [K10570]
* 142631295: light-mediated development protein DET1 [K10571]
* 142629298: ubiquitin-conjugating enzyme E2 2 [K10573; EC 2.3.2.23]
* 142630628: ubiquitin-conjugating enzyme E2 2-like [K10573; EC 2.3.2.23]
* 142606623: ubiquitin-conjugating enzyme E2 7 [K10575; EC 2.3.2.23]
* 142638532: ubiquitin-conjugating enzyme E2 7-like [K10575; EC 2.3.2.23]
* 142613740: ubiquitin-conjugating enzyme E2-23 kDa-like [K10576; EC 2.3.2.23]
* 142615777: ubiquitin-conjugating enzyme E2 5-like [K10576; EC 2.3.2.23]
* 142630223: ubiquitin-conjugating enzyme E2-23 kDa-like [K10576; EC 2.3.2.23]
* 142616361: SUMO-conjugating enzyme SCE1-like [K10577]
* 142625661: SUMO-conjugating enzyme SCE1 isoform X1 [K10577]
* 142624380: ubiquitin-conjugating enzyme E2 32 [K10578; EC 2.3.2.23]
* 142624183: NEDD8-conjugating enzyme Ubc12-like [K10579; EC 2.3.2.34]
* 142643173: NEDD8-conjugating enzyme Ubc12 [K10579; EC 2.3.2.34]
* 142638834: ubiquitin-conjugating enzyme E2 35-like [K10580; EC 2.3.2.23]
* 142639112: ubiquitin-conjugating enzyme E2 36 [K10580; EC 2.3.2.23]
* 142624907: putative ubiquitin-conjugating enzyme E2 38 [K10581; EC 2.3.2.24]
* 142624908: putative ubiquitin-conjugating enzyme E2 39 [K10581; EC 2.3.2.24]
* 142635945: putative ubiquitin-conjugating enzyme E2 24 [K10581; EC 2.3.2.24]
* 142640538: uncharacterized protein LOC142640538 isoform X1 [K10581; EC 2.3.2.24]
* 142640740: putative ubiquitin-conjugating enzyme E2 38 [K10581; EC 2.3.2.24]
* 142643009: putative ubiquitin-conjugating enzyme E2 23 isoform X1 [K10581; EC 2.3.2.24]
* 142610351: ubiquitin-conjugating enzyme E2 22 [K10583; EC 2.3.2.23]
* 142610208: E3 ubiquitin-protein ligase UPL7 isoform X1 [K10588; EC 2.3.2.26]
* 142624481: E3 ubiquitin-protein ligase UPL6 [K10589; EC 2.3.2.26]
* 142610207: E3 ubiquitin-protein ligase UPL4 isoform X1 [K10590; EC 2.3.2.26]
* 142643333: E3 ubiquitin-protein ligase UPL3 [K10590; EC 2.3.2.26]
* 142619532: E3 ubiquitin-protein ligase UPL2-like isoform X1 [K10592; EC 2.3.2.26]
* 142639804: E3 ubiquitin-protein ligase UPL1 [K10592; EC 2.3.2.26]
* 142616299: putative ubiquitin conjugation factor E4 [K10597; EC 2.3.2.27]
* 142626351: peptidyl-prolyl cis-trans isomerase CYP65 [K10598; EC 5.2.1.8]
* 142624146: pre-mRNA-processing factor 19-like isoform X1 [K10599; EC 2.3.2.27]
* 142619321: ERAD-associated E3 ubiquitin-protein ligase HRD1B-like [K10601; EC 2.3.2.27]
* 142623854: uncharacterized protein LOC142623854 isoform X1 [K10606; EC 2.3.2.27]
* 142643168: cullin-4 [K10609]
* 142610019: DNA damage-binding protein 1 [K10610]
* 142631781: SUMO-activating enzyme subunit 1B-1-like [K10684; EC 6.2.1.45]
* 142642982: SUMO-activating enzyme subunit 2 [K10685; EC 6.2.1.45]
* 142625836: NEDD8-activating enzyme E1 catalytic subunit isoform X1 [K10686; EC 6.2.1.64]
* 142622206: putative ubiquitin-conjugating enzyme E2 16 [K10688; EC 2.3.2.23, 2.3.2.25]
* 142624200: putative ubiquitin-conjugating enzyme E2 16 [K10688; EC 2.3.2.23, 2.3.2.25]
* 142618954: anaphase-promoting complex subunit 13 [K12456]
* 142607376: constitutive photomorphogenesis protein 10 isoform X1 [K20217; EC 2.3.2.23]

This pathway is Ubiquitin mediated proteolysis - Castanea sativa (European chestnut).
KEGG pathway csaa04120
Class: Genetic Information Processing > Folding, sorting and degradation
